AGORA2 Brachyspira aalborgi PC5587 u: Cholesterol metabolism
Organism: Brachyspira aalborgi PC5587 u
3 reactions and 2 genes.

1. Dimethylallyltranstransferase (DMATT), EC 2.5.1.1
   Dimethylallyl diphosphate + Isopentenyl diphosphate -> Geranyl diphosphate + Diphosphate  (cytosol)
   Genes: Brachyspira_aalborgi_PC5587_u__.RAST.CDS.1431 and unknown genes

2. Geranyltranstransferase (GRTT), EC 2.5.1.10
   Geranyl diphosphate + Isopentenyl diphosphate -> Farnesyl diphosphate + Diphosphate  (cytosol)
   Genes: unknown genes and Brachyspira_aalborgi_PC5587_u__.RAST.CDS.1431

3. Farnesyltranstransferase (Trans, Trans, Cis-Geranylgeranyl Diphosphate-Generating) (FT), EC 2.5.1.-
   Farnesyl diphosphate + Isopentenyl diphosphate -> Diphosphate + trans,trans,cis-Geranylgeranyl diphosphate  (cytosol)
   Genes: Brachyspira_aalborgi_PC5587_u__.RAST.CDS.2556

Genes: Brachyspira_aalborgi_PC5587_u__.RAST.CDS.1431, Brachyspira_aalborgi_PC5587_u__.RAST.CDS.2556